Ribosome 30S subunit in Gynuella sunshinyii YC6258

Genome GCF_000940805.1 (Gammaproteobacteria); 21 of 21 orthologous groups present.

- RpsA, Ribosomal protein S1 (COG0539): YC6258_RS05815 (WP_044616191.1, 111 aa), YC6258_RS12475 (WP_044617281.1, 90 aa), YC6258_RS19775 (WP_044618449.1, 559 aa)
- RpsB, Ribosomal protein S2 (COG0052): YC6258_RS11750 (WP_144407793.1, 256 aa)
- RpsC, Ribosomal protein S3 (COG0092): YC6258_RS24990 (WP_044619297.1, 228 aa)
- RpsD, Ribosomal protein S4 or related protein (COG0522): YC6258_RS24905 (WP_044619280.1, 206 aa)
- RpsE, Ribosomal protein S5 (COG0098): YC6258_RS24935 (WP_044619286.1, 168 aa)
- RpsF, Ribosomal protein S6 (COG0360): YC6258_RS10260 (WP_044616905.1, 150 aa)
- RpsG, Ribosomal protein S7 (COG0049): YC6258_RS25040 (WP_044619306.1, 156 aa)
- RpsH, Ribosomal protein S8 (COG0096): YC6258_RS24950 (WP_044619289.1, 130 aa)
- RpsI, Ribosomal protein S9 (COG0103): YC6258_RS08485 (WP_044616616.1, 129 aa)
- RpsJ, Ribosomal protein S10 (COG0051): YC6258_RS25025 (WP_044619304.1, 103 aa)
- RpsK, Ribosomal protein S11 (COG0100): YC6258_RS24910 (WP_044619281.1, 131 aa)
- RpsL, Ribosomal protein S12 (COG0048): YC6258_RS25045 (WP_044619307.1, 124 aa)
- RpsM, Ribosomal protein S13 (COG0099): YC6258_RS24915 (WP_044619282.1, 118 aa)
- RpsN, Ribosomal protein S14 (COG0199): YC6258_RS24955 (WP_044619290.1, 101 aa)
- RpsO, Ribosomal protein S15P/S13E (COG0184): YC6258_RS23560 (WP_044619055.1, 89 aa)
- RpsP, Ribosomal protein S16 (COG0228): YC6258_RS10780 (WP_044616997.1, 83 aa)
- RpsQ, Ribosomal protein S17 (COG0186): YC6258_RS24975 (WP_044619294.1, 86 aa)
- RpsR, Ribosomal protein S18 (COG0238): YC6258_RS10255 (WP_044616904.1, 75 aa)
- RpsS, Ribosomal protein S19 (COG0185): YC6258_RS25000 (WP_044619299.1, 91 aa)
- RpsT, Ribosomal protein S20 (COG0268): YC6258_RS24290 (WP_044619176.1, 89 aa)
- RpsU, Ribosomal protein S21 (COG0828): YC6258_RS21845 (WP_044618799.1, 71 aa)
